Pathway: Ubiquinone and other terpenoid-quinone biosynthesis - Dechloromonas aromatica
KEGG pathway dar00130
Organism: Dechloromonas aromatica (Prokaryotes > Bacteria > Betaproteobacteria > Dechloromonas)
Projected from a reference pathway through KEGG orthologs, so not all of it need apply to this organism.
Class: Metabolism > Metabolism of cofactors and vitamins

Ubiquinone biosynthesis, prokaryotes, chorismate (+ polyprenyl-PP) => ubiquinol (module M00117, complete in this genome)
1) Chorismate <=> 4-Hydroxybenzoate. 4-Hydroxybenzoate + Pyruvate <=> Chorismate (R01302, EC 4.1.3.40). Catalysed by chorismate lyase: Daro_3252; chorismate lyase / 3-hydroxybenzoate synthase: Daro_4196.
2) 4-Hydroxybenzoate + all-trans-Polyprenyl diphosphate => 4-Hydroxy-3-polyprenylbenzoate. all-trans-Polyprenyl diphosphate + 4-Hydroxybenzoate <=> 4-Hydroxy-3-polyprenylbenzoate + Diphosphate (R05000, EC 2.5.1.39). Catalysed by 4-hydroxybenzoate polyprenyltransferase: Daro_0413.
3) 4-Hydroxy-3-polyprenylbenzoate => 2-Polyprenylphenol. 2-Polyprenylphenol + CO2 <=> 4-Hydroxy-3-polyprenylbenzoate (R04985, EC 4.1.1.98). Catalysed by 4-hydroxy-3-polyprenylbenzoate decarboxylase: Daro_0415; flavin prenyltransferase: Daro_0067.
4) 2-Polyprenylphenol => 2-Polyprenyl-6-hydroxyphenol. 2-Polyprenylphenol + NADPH + H+ + Oxygen <=> 2-Polyprenyl-6-hydroxyphenol + NADP+ + H2O (R08768, EC 1.14.13.240). Catalysed by 2-polyprenylphenol 6-hydroxylase: Daro_3510.
5) 2-Polyprenyl-6-hydroxyphenol => 2-Polyprenyl-6-methoxyphenol. 2-Polyprenyl-6-hydroxyphenol + S-Adenosyl-L-methionine <=> 2-Polyprenyl-6-methoxyphenol + S-Adenosyl-L-homocysteine (R08769, EC 2.1.1.222). Catalysed by 2-polyprenyl-6-hydroxyphenyl methylase / 3-demethylubiquinone-9 3-methyltransferase: Daro_1227.
6) 2-Polyprenyl-6-methoxyphenol => 2-Methoxy-6-all-trans-polyprenyl-1,4-benzoquinol. 2-Polyprenyl-6-methoxyphenol + Oxygen <=> 2-Methoxy-6-all-trans-polyprenyl-1,4-benzoquinol + H2O (R12658, EC 1.14.13.-). Catalysed by 2-octaprenyl-6-methoxyphenol hydroxylase: Daro_3663.
7) 2-Methoxy-6-all-trans-polyprenyl-1,4-benzoquinol => 5-Methoxy-2-methyl-3-(all-trans-polyprenyl)benzene-1,4-diol. S-Adenosyl-L-methionine + 2-Methoxy-6-all-trans-polyprenyl-1,4-benzoquinol <=> S-Adenosyl-L-homocysteine + 5-Methoxy-2-methyl-3-(all-trans-polyprenyl)benzene-1,4-diol (R09737, EC 2.1.1.201). Catalysed by demethylmenaquinone methyltransferase / 2-methoxy-6-polyprenyl-1,4-benzoquinol methylase: Daro_4117.
8) 5-Methoxy-2-methyl-3-(all-trans-polyprenyl)benzene-1,4-diol => 3-Demethylubiquinol. 5-Methoxy-2-methyl-3-(all-trans-polyprenyl)benzene-1,4-diol + Reduced acceptor + Oxygen <=> 3-Demethylubiquinol + Acceptor + H2O (R12067, EC 1.14.99.60). Catalysed by 3-demethoxyubiquinol 3-hydroxylase: Daro_0647.
9) 3-Demethylubiquinol => Ubiquinol. S-Adenosyl-L-methionine + 3-Demethylubiquinol <=> S-Adenosyl-L-homocysteine + Ubiquinol (R12657, EC 2.1.1.64). Catalysed by 2-polyprenyl-6-hydroxyphenyl methylase / 3-demethylubiquinone-9 3-methyltransferase: Daro_1227.

Ubiquinone biosynthesis, O2-independent, prokaryotes, chorismate (+ polyprenyl-PP) => ubiquinol (module M00989, complete in this genome)
1) Chorismate <=> 4-Hydroxybenzoate. Reaction R01302 (Daro_3252, Daro_4196), as in step 1 of module M00117.
2) 4-Hydroxybenzoate + all-trans-Polyprenyl diphosphate => 4-Hydroxy-3-polyprenylbenzoate. Reaction R05000 (Daro_0413), as in step 2 of module M00117.
3) 4-Hydroxy-3-polyprenylbenzoate => 2-Polyprenylphenol. Reaction R04985 (Daro_0415, Daro_0067), as in step 3 of module M00117.
4) 2-Polyprenylphenol => 2-Polyprenyl-6-hydroxyphenol. 2-Polyprenylphenol + Prephenate + Acceptor <=> 2-Polyprenyl-6-hydroxyphenol + Phenylpyruvate + CO2 + Reduced acceptor (R13439, EC 1.97.1.15). Catalysed by 2-(all-trans-polyprenyl)phenol 6-hydroxylase (prephenate) UbiU: Daro_0109; 2-(all-trans-polyprenyl)phenol 6-hydroxylase (prephenate) UbiV: Daro_0108.
5) 2-Polyprenyl-6-hydroxyphenol => 2-Polyprenyl-6-methoxyphenol. Reaction R08769 (Daro_1227), as in step 5 of module M00117.
6) 2-Polyprenyl-6-methoxyphenol => 2-Methoxy-6-all-trans-polyprenyl-1,4-benzoquinol. 2-Polyprenyl-6-methoxyphenol + Prephenate + Acceptor <=> 2-Methoxy-6-all-trans-polyprenyl-1,4-benzoquinol + Phenylpyruvate + CO2 + Reduced acceptor (R13440, EC 1.97.1.15). Catalysed by 2-(all-trans-polyprenyl)phenol 6-hydroxylase (prephenate) UbiU: Daro_0109; 2-(all-trans-polyprenyl)phenol 6-hydroxylase (prephenate) UbiV: Daro_0108.
7) 2-Methoxy-6-all-trans-polyprenyl-1,4-benzoquinol => 5-Methoxy-2-methyl-3-(all-trans-polyprenyl)benzene-1,4-diol. Reaction R09737 (Daro_4117), as in step 7 of module M00117.
8) 5-Methoxy-2-methyl-3-(all-trans-polyprenyl)benzene-1,4-diol => 3-Demethylubiquinol. 5-Methoxy-2-methyl-3-(all-trans-polyprenyl)benzene-1,4-diol + Prephenate + Acceptor <=> 3-Demethylubiquinol + Phenylpyruvate + CO2 + Reduced acceptor (R13441, EC 1.97.1.15). Catalysed by 2-(all-trans-polyprenyl)phenol 6-hydroxylase (prephenate) UbiU: Daro_0109; 2-(all-trans-polyprenyl)phenol 6-hydroxylase (prephenate) UbiV: Daro_0108.
9) 3-Demethylubiquinol => Ubiquinol. Reaction R12657 (Daro_1227), as in step 9 of module M00117.

Menaquinone biosynthesis, chorismate (+ polyprenyl-PP) => menaquinol (module M00116, partly present)
1) Chorismate <=> Isochorismate (R01717, EC 5.4.4.2). Catalysed by menaquinone-specific isochorismate synthase: Daro_2823.
2) Isochorismate => 2-Succinyl-5-enolpyruvyl-6-hydroxy-3-cyclohexene-1-carboxylate. Isochorismate + 2-Oxoglutarate <=> 2-Succinyl-5-enolpyruvyl-6-hydroxy-3-cyclohexene-1-carboxylate + CO2 (R08165, EC 2.2.1.9). Catalysed by 2-succinyl-5-enolpyruvyl-6-hydroxy-3-cyclohexene-1-carboxylate synthase: Daro_2345.
3) 2-Succinyl-5-enolpyruvyl-6-hydroxy-3-cyclohexene-1-carboxylate => (1R,6R)-6-Hydroxy-2-succinylcyclohexa-2,4-diene-1-carboxylate. Reaction R08166. No gene is listed for this step.
4) (1R,6R)-6-Hydroxy-2-succinylcyclohexa-2,4-diene-1-carboxylate => 2-Succinylbenzoate. 2-Succinylbenzoate + H2O <=> (1R,6R)-6-Hydroxy-2-succinylcyclohexa-2,4-diene-1-carboxylate (R04031, EC 4.2.1.113). Catalysed by o-succinylbenzoate synthase: Daro_1615.
5) 2-Succinylbenzoate => 2-Succinylbenzoyl-CoA. ATP + 2-Succinylbenzoate + CoA <=> AMP + Diphosphate + 2-Succinylbenzoyl-CoA (R04030, EC 6.2.1.26). Catalysed by o-succinylbenzoate---CoA ligase: Daro_2822.
6) 2-Succinylbenzoyl-CoA <=> 1,4-Dihydroxy-2-naphthoyl-CoA. 2-Succinylbenzoyl-CoA <=> 1,4-Dihydroxy-2-naphthoyl-CoA + H2O (R07263, EC 4.1.3.36). Catalysed by naphthoate synthase: Daro_1616.
7) 1,4-Dihydroxy-2-naphthoyl-CoA => 1,4-Dihydroxy-2-naphthoate. 1,4-Dihydroxy-2-naphthoyl-CoA + H2O <=> 1,4-Dihydroxy-2-naphthoate + CoA (R07262, EC 3.1.2.28). Catalysed by 1,4-dihydroxy-2-naphthoyl-CoA hydrolase: Daro_3232.
8) 1,4-Dihydroxy-2-naphthoate + all-trans-Polyprenyl diphosphate => Demethylmenaquinol. all-trans-Polyprenyl diphosphate + 1,4-Dihydroxy-2-naphthoate <=> Demethylmenaquinol + Diphosphate + CO2 (R10757, EC 2.5.1.74). Catalysed by 1,4-dihydroxy-2-naphthoate polyprenyltransferase: Daro_3664.
9) Demethylmenaquinol => Menaquinol. Demethylmenaquinol + S-Adenosyl-L-methionine <=> Menaquinol + S-Adenosyl-L-homocysteine (R09736, EC 2.1.1.163). Catalysed by demethylmenaquinone methyltransferase / 2-methoxy-6-polyprenyl-1,4-benzoquinol methylase: Daro_4117.

Further reactions
* Phylloquinone => Phylloquinol. Phylloquinone + NADH + H+ <=> Phylloquinol + NAD+ (R03816, EC 1.6.5.2). Catalysed by NAD(P)H dehydrogenase (quinone): Daro_0554, Daro_3069.
* Links 2-Polyprenyl-3-methyl-6-methoxy-1,4-benzoquinone and 2-Polyprenyl-3-methyl-5-hydroxy-6-methoxy-1,4-benzoquinone. 2-Polyprenyl-3-methyl-6-methoxy-1,4-benzoquinone + Reduced acceptor + Oxygen <=> 2-Polyprenyl-3-methyl-5-hydroxy-6-methoxy-1,4-benzoquinone + Acceptor + H2O (R08775, EC 1.14.13.-). Catalysed by 3-demethoxyubiquinol 3-hydroxylase: Daro_0647.
* Menaquinone => Menaquinol. Menaquinone + H+ + NADH <=> Menaquinol + NAD+ (R02964, EC 1.6.5.2). Catalysed by NAD(P)H dehydrogenase (quinone): Daro_0554, Daro_3069.
* 2-Polyprenyl-6-methoxyphenol + Oxygen <=> 2-Polyprenyl-6-methoxy-1,4-benzoquinone + H2O (R08773, EC 1.14.13.-). Catalysed by 2-octaprenyl-6-methoxyphenol hydroxylase: Daro_3663.
* 2-Polyprenyl-6-methoxy-1,4-benzoquinone + S-Adenosyl-L-methionine <=> 2-Polyprenyl-3-methyl-6-methoxy-1,4-benzoquinone + S-Adenosyl-L-homocysteine (R08774). Catalysed by demethylmenaquinone methyltransferase / 2-methoxy-6-polyprenyl-1,4-benzoquinol methylase: Daro_4117.

Other genes on the map
* Daro_0107: conserved hypothetical protein [K24843]

Modules complete in this genome
* Ubiquinone biosynthesis, prokaryotes, chorismate (+ polyprenyl-PP) => ubiquinol (M00117)
* Ubiquinone biosynthesis, O2-independent, prokaryotes, chorismate (+ polyprenyl-PP) => ubiquinol (M00989)
